A KEGG organism pathway
Organism: Emys orbicularis (European pond turtle) (Eukaryotes > Animals > Reptiles > Testudines)
Projected from a reference pathway through KEGG orthologs, so not all of it need apply to this organism.
Only part of this genome's gene assignments is listed here.

Interactions and regulation (reference wiring, genes placed by orthology)
Key: -> activation, -| inhibition, => induced expression, =| repressed expression, --- binding, -+- dissociation, ..> indirect effect, -/- lost interaction, ... state change.
the complex of IGF1R + INS -> IRS1/IRS4/IRS2
the complex of IGF1R + INS -> HRAS group (HRAS, KRAS, NRAS, MRAS, RRAS2, RRAS, 135885401 [NRAS]) (indirect effect)
IRS1/IRS4/IRS2 -> PIK3CA group (PIK3CA, PIK3CB, PIK3CD, PIK3R1, PIK3R3, PIK3R2, 135889480 [PIK3CA_B_D])
PIK3CA group -> Phosphatidylinositol-3,4,5-trisphosphate (phosphorylation)
Phosphatidylinositol-3,4,5-trisphosphate -> PDPK1
PDPK1 -> AKT3/AKT1/AKT2 (phosphorylation)
AKT3/AKT1/AKT2 -| the complex of TSC2 + TSC1 (phosphorylation)
the complex of TSC2 + TSC1 -| RHEB
RHEB -> the complex of DEPTOR/135887024 [DEPTOR] + MTOR + AKT1S1 + MLST8
the complex of DEPTOR/135887024 [DEPTOR] + MTOR + AKT1S1 + MLST8 -> IGBP1; RPS6KB2/RPS6KB1
the complex of DEPTOR/135887024 [DEPTOR] + MTOR + AKT1S1 + MLST8 -| ULK1/ULK2; ATG13 (phosphorylation)
RPS6KB2/RPS6KB1 -| IRS1/IRS4/IRS2 (indirect effect)
IGBP1 -> PPP2CB
PPP2CB -| ULK1/ULK2 (dephosphorylation)
ULK1/ULK2 -> ATG2B; RB1CC1; ATG13; BECN1; SMCR8 (phosphorylation)
ULK1/ULK2 -> ATG14
ULK1/ULK2 --- ATG101
ATG13 -> ATG9A; ATG14; VMP1
ATG13 --- RB1CC1; ATG101
RB1CC1 -> ATG16L1
VMP1 -> BECN1
BECN1 -> NRBF2; PIK3C3
NRBF2 -> PIK3C3
PIK3C3 -> 1-Phosphatidyl-D-myo-inositol (phosphorylation)
ATG14 -> NRBF2
ATG14 --- BECN1
ATG2B --- WIPI1/WDR45B/WDR45
WIPI1/WDR45B/WDR45 -> ATG16L1
HRAS group -> PDPK1 (indirect effect)
HRAS group -> RAF1
RAF1 -> MAP2K1/MAP2K2 (phosphorylation)
PTEN -| Phosphatidylinositol-3,4,5-trisphosphate (dephosphorylation)
DEPTOR/135887024 [DEPTOR] -| MTOR
TBK1 -> SMCR8 (phosphorylation)
the complex of C9orf72 + WDR41 + SMCR8 -> RAB8A
RAB8A --- GDP
RAB8A --- GTP
RAB1A -> C9orf72
C9orf72 --- ULK1/ULK2; ATG13; RB1CC1
HIF1A -> DDIT4; BNIP3 (indirect effect)
BNIP3 -| RHEB; the complex of BCL2 + BCL2L1
the complex of BCL2 + BCL2L1 -| BECN1
DDIT4 -> the complex of TSC2 + TSC1
PRKCD -> MAPK10/MAPK8/MAPK9
MAPK10/MAPK8/MAPK9 -| the complex of BCL2 + BCL2L1 (phosphorylation)
the complex of 135883503 [RRAGA_B] + RRAGD/RRAGC -> the complex of DEPTOR/135887024 [DEPTOR] + MTOR + AKT1S1 + MLST8
MLST8 --- MTOR
STK11 -> PRKAA1/PRKAA2 (phosphorylation)
PRKAA1/PRKAA2 -> the complex of TSC2 + TSC1 (phosphorylation)
MAP3K7 -> PRKAA1/PRKAA2 (phosphorylation)
135891736 [PKA] -| PRKAA1/PRKAA2; ULK1/ULK2; ATG13; GABARAPL1 group (GABARAPL1, GABARAPL2, MAP1LC3A, MAP1LC3B) (phosphorylation)
135891736 [PKA] -> AKT1S1 (phosphorylation)
AKT1S1 -| MTOR
ITPR1 -| BECN1
TRAF6 -> ULK1/ULK2 (ubiquitination)
TP53INP2 -> VMP1; GABARAPL1 group
STX17 -> ATG14
SUPT20H -> ATG9A
SH3GLB1 -> UVRAG; ATG9A
UVRAG -| ATG14 (indirect effect)
UVRAG -> RUBCN; BECN1
RUBCN -| PIK3C3 (indirect effect)
ERN2/ERN1 -> MAPK10/MAPK8/MAPK9 (indirect effect)
EIF2AK3 phosphorylates EIF2S1
DAPK1 group (DAPK1, DAPK2, DAPK3, 135892457 [DAPK]) -> BECN1 (phosphorylation)
HMGB1 -> BECN1
PIK3R4 -> PIK3C3
MTMR3/MTMR4 -| 1-Phosphatidyl-1D-myo-inositol 3-phosphate (dephosphorylation)
1-Phosphatidyl-1D-myo-inositol 3-phosphate -> WIPI1/WDR45B/WDR45; ZFYVE1
MTMR14 -| 1-Phosphatidyl-1D-myo-inositol 3-phosphate (dephosphorylation)
ATG7 -> GABARAPL1 group
ATG16L1 --- ATG5
RAB33B -> ATG16L1
the complex of ATG5 + ATG16L1 -> ATG3
the complex of ATG5 + ATG16L1 -> GABARAPL1 group (indirect effect)
ATG3 -> GABARAPL1 group
PRKCQ -> GABARAPL1 group (indirect effect)
ATG4C/ATG4A/ATG4B -> GABARAPL1 group
CFLAR -| ATG3
Phosphatidylethanolamine --- GABARAPL1 group
GABARAPL1 group --- WDFY3
WDFY3 --- UBA52 group (UBA52, RPS27A, UBC, UBB)
STX17 --- SNAP29
SNAP29 --- VAMP8
YKT6 --- SNAP29
SNAP29 --- STX7
GABARAPL1 group --- EPG5; VPS16 group (VPS16, VPS18, VPS33A, VPS39, VPS41, 135889150 [VPS11]); BIRC6; GORASP1/GORASP2
EPG5 --- RAB7A/RAB7B
VPS16 group --- RAB7A/RAB7B

Genes
PIK3C3 (135880207): phosphatidylinositol 3-kinase [K00914; EC 2.7.1.137]
PIK3CA (135883440): phosphatidylinositol-4,5-bisphosphate 3-kinase catalytic subunit alpha/beta/delta [K00922; EC 2.7.1.153]
PIK3CB (135883474): phosphatidylinositol-4,5-bisphosphate 3-kinase catalytic subunit alpha/beta/delta [K00922; EC 2.7.1.153]
135889480: phosphatidylinositol-4,5-bisphosphate 3-kinase catalytic subunit alpha/beta/delta [K00922; EC 2.7.1.153]
PIK3CD (135893393): phosphatidylinositol-4,5-bisphosphate 3-kinase catalytic subunit alpha/beta/delta [K00922; EC 2.7.1.153]
PTEN (135881106): phosphatidylinositol-3,4,5-trisphosphate 3-phosphatase and dual-specificity protein phosphatase PTEN [K01110; EC 3.1.3.16, 3.1.3.48, 3.1.3.67]
CTSB (135876113): cathepsin B [K01363; EC 3.4.22.1]
CTSL (135879954): cathepsin L [K01365; EC 3.4.22.15]
BCL2 (135874720): apoptosis regulator Bcl-2 [K02161]
PIK3R1 (135880692): phosphoinositide-3-kinase regulatory subunit alpha/beta/delta [K02649]
PIK3R3 (135883101): phosphoinositide-3-kinase regulatory subunit alpha/beta/delta [K02649]
PIK3R2 (135894042): phosphoinositide-3-kinase regulatory subunit alpha/beta/delta [K02649]
HRAS (135878789): GTPase HRas [K02833]
UBA52 (135894357): ubiquitin-large subunit ribosomal protein L40e [K02927]
RPS27A (135875747): ubiquitin-small subunit ribosomal protein S27Ae [K02977]
TRAF6 (135878290): TNF receptor-associated factor 6 [K03175; EC 2.3.2.27]
EIF2S1 (135877692): translation initiation factor 2 subunit 1 [K03237]
135891736: cAMP-dependent protein kinase catalytic subunit alpha-like [K04345; EC 2.7.11.11]
RAF1 (135881820): RAF proto-oncogene serine/threonine-protein kinase [K04366; EC 2.7.11.1]
MAP2K1 (135884495): mitogen-activated protein kinase kinase 1 [K04368; EC 2.7.12.2]
MAP2K2 (135894034): mitogen-activated protein kinase kinase 2 [K04369; EC 2.7.12.2]
PPP2CB (135879577): serine/threonine-protein phosphatase 2A catalytic subunit [K04382; EC 3.1.3.16]
MAP3K7 (135875503): mitogen-activated protein kinase kinase kinase 7 [K04427; EC 2.7.11.25]
MAPK10 (135878888): mitogen-activated protein kinase 8/9/10 (c-Jun N-terminal kinase) [K04440; EC 2.7.11.24]
MAPK8 (135881756): mitogen-activated protein kinase 8/9/10 (c-Jun N-terminal kinase) [K04440; EC 2.7.11.24]
MAPK9 (135882642): mitogen-activated protein kinase 8/9/10 (c-Jun N-terminal kinase) [K04440; EC 2.7.11.24]
AKT3 (135875825): RAC serine/threonine-protein kinase [K04456; EC 2.7.11.1]
AKT1 (135878759): RAC serine/threonine-protein kinase [K04456; EC 2.7.11.1]
AKT2 (135892956): RAC serine/threonine-protein kinase [K04456; EC 2.7.11.1]
INS (135878284): insulin [K04526]
BCL2L1 (135886522): Bcl-2-like 1 (apoptosis regulator Bcl-X) [K04570]
RPS6KB2 (135877507): ribosomal protein S6 kinase beta [K04688; EC 2.7.11.1]
RPS6KB1 (135890687): ribosomal protein S6 kinase beta [K04688; EC 2.7.11.1]
CFLAR (135885583): CASP8 and FADD-like apoptosis regulator [K04724]
ITPR1 (135881195): inositol 1,4,5-triphosphate receptor type 1 [K04958]
IGF1R (135884910): insulin-like growth factor 1 receptor [K05087; EC 2.7.10.1]
TBK1 (135886888): TANK-binding kinase 1 [K05410; EC 2.7.11.10]
PRKCD (135880911): novel protein kinase C delta type [K06068; EC 2.7.11.13]
PDPK1 (135884951): 3-phosphoinositide dependent protein kinase-1 [K06276; EC 2.7.11.1]
IRS4 (135883386): insulin receptor substrate 2 [K07187]
IRS2 (135885722): insulin receptor substrate 2 [K07187]
PRKAA1 (135880055): 5'-AMP-activated protein kinase, catalytic alpha subunit [K07198; EC 2.7.11.31]
PRKAA2 (135882487): 5'-AMP-activated protein kinase, catalytic alpha subunit [K07198; EC 2.7.11.31]
MTOR (135893583): serine/threonine-protein kinase mTOR [K07203; EC 2.7.11.1]
TSC1 (135891392): tuberous sclerosis 1 [K07206]
TSC2 (135884378): tuberous sclerosis 2 [K07207]
RHEB (135874164): Ras homolog enriched in brain [K07208]
STK11 (135894138): serine/threonine-protein kinase 11 [K07298; EC 2.7.11.1]
KRAS (135873965): GTPase KRas [K07827]
NRAS (135878218): GTPase NRas [K07828]
135885401: GTPase NRas [K07828]
RRAS2 (135877277): Ras-related protein R-Ras2 [K07830]
RRAS (135895073): Ras-related protein R-Ras2 [K07830]
MRAS (135885572): Ras-related protein M-Ras [K07831]
RAB1A (135876894): Ras-related protein Rab-1A [K07874]
RAB7A (135881936): Ras-related protein Rab-7A [K07897; EC 3.6.5.2]
RAB7B (135878476): Ras-related protein Rab-7B [K07898]
RAB8A (135894348): Ras-related protein Rab-8A [K07901]
RAB33B (135879287): Ras-related protein Rab-33B [K07920]
MLST8 (135884302): target of rapamycin complex subunit LST8 [K08266]
HIF1A (135877290): hypoxia-inducible factor 1 alpha [K08268]
ULK2 (135890677): serine/threonine-protein kinase ULK2 [K08269; EC 2.7.11.1]
DDIT4 (135881175): DNA-damage-inducible transcript 4 [K08270]
ATG13 (135877479): autophagy-related protein 13 [K08331]
PIK3R4 (135874375): phosphoinositide-3-kinase, regulatory subunit 4 [K08333; EC 2.7.11.1]
BECN1 (135894402): beclin [K08334]
ATG7 (135881690): ubiquitin-like modifier-activating enzyme ATG7 [K08337]
ATG5 (135875739): autophagy-related protein 5 [K08339]
GABARAPL1 (135875449): GABA(A) receptor-associated protein [K08341]
GABARAPL2 (135888665): GABA(A) receptor-associated protein [K08341]
ATG4C (135882333): cysteine protease ATG4 [K08342; EC 3.4.22.-]
ATG4A (135883238): cysteine protease ATG4 [K08342; EC 3.4.22.-]
ATG4B (135883870): cysteine protease ATG4 [K08342; EC 3.4.22.-]
ATG3 (135875673): ubiquitin-like-conjugating enzyme ATG3 [K08343]
STX7 (135875943): syntaxin 7 [K08488]
STX17 (135873618): syntaxin 17 [K08491]
SNAP29 (135890361): synaptosomal-associated protein 29 [K08509]
VAMP8 (135874050): vesicle-associated membrane protein 8 [K08512]
YKT6 (135873491): synaptobrevin homolog YKT6 [K08516]
UBC (135890634): ubiquitin B/C [K08770]
UBB (135890997): ubiquitin B/C [K08770]
DAPK1 (135880640): death-associated protein kinase [K08803; EC 2.7.11.1]
DAPK2 (135884763): death-associated protein kinase [K08803; EC 2.7.11.1]
135892457: death-associated protein kinase [K08803; EC 2.7.11.1]
DAPK3 (135894139): death-associated protein kinase [K08803; EC 2.7.11.1]
ERN2 (135884752): serine/threonine-protein kinase/endoribonuclease IRE1 [K08852; EC 2.7.11.1, 3.1.26.-]
ERN1 (135887610): serine/threonine-protein kinase/endoribonuclease IRE1 [K08852; EC 2.7.11.1, 3.1.26.-]
EIF2AK3 (135879119): eukaryotic translation initiation factor 2-alpha kinase 3 [K08860; EC 2.7.11.1]
MAP1LC3A (135886686): microtubule-associated protein 1 light chain [K10435]
MAP1LC3B (135889063): microtubule-associated protein 1 light chain [K10435]
BIRC6 (135876783): baculoviral IAP repeat-containing protein 6 (apollon) [K10586; EC 2.3.2.23]
HMGB1 (135891959): high mobility group protein B1 [K10802]
SH3GLB1 (135882288): endophilin-B1 [K11248]
BNIP3 (135881305): BCL2/adenovirus E1B 19 kDa protein-interacting protein 3 [K15464]
IRS1 (135883829): insulin receptor substrate 1 [K16172]
AKT1S1 (135895067): proline-rich AKT1 substrate 1 [K16184]
135883503: Ras-related GTP-binding protein A/B [K16185]
RRAGD (135876534): Ras-related GTP-binding protein C/D [K16186]
RRAGC (135893788): Ras-related GTP-binding protein C/D [K16186]
RB1CC1 (135873330): RB1-inducible coiled-coil protein 1 [K17589]
ZFYVE1 (135878675): zinc finger FYVE domain-containing protein 1 [K17603]
IGBP1 (135883326): immunoglobulin-binding protein 1 [K17606]
ATG10 (135880662): ubiquitin-like-conjugating enzyme ATG10 [K17888]
ATG14 (135878403): beclin 1-associated autophagy-related key regulator [K17889]
ATG16L1 (135884077): autophagy-related protein 16-1 [K17890]
ATG2B (135878739): autophagy-related protein 2 [K17906]
ATG9A (135885429): autophagy-related protein 9 [K17907]
WIPI1 (135887713): autophagy-related protein 18 [K17908]
PRKCQ (135876596): novel protein kinase C theta type [K18052; EC 2.7.11.13]
MTMR3 (135890281): myotubularin-related protein 3/4 [K18082; EC 3.1.3.48, 3.1.3.64, 3.1.3.95]
MTMR4 (135890847): myotubularin-related protein 3/4 [K18082; EC 3.1.3.48, 3.1.3.64, 3.1.3.95]
MTMR14 (135881937): myotubularin-related protein 14 [K18086; EC 3.1.3.64, 3.1.3.95]
RUBCN (135883810): run domain Beclin-1 interacting and cysteine-rich containing protein [K19330]
ATG101 (135891708): autophagy-related protein 101 [K19730]
135889150: vacuolar protein sorting-associated protein 11 [K20179]
VPS16 (135879718): vacuolar protein sorting-associated protein 16 [K20180]
VPS18 (135878238): vacuolar protein sorting-associated protein 18 [K20181]
VPS33A (135890358): vacuolar protein sorting-associated protein 33A [K20182]
VPS39 (135878729): Vam6/Vps39-like protein vacuolar protein sorting-associated protein 39 [K20183]
VPS41 (135874040): vacuolar protein sorting-associated protein 41 [K20184]
DEPTOR (135874825): DEP domain-containing mTOR-interacting protein [K20402]
135887024: DEP domain-containing mTOR-interacting protein [K20402]
SUPT20H (135890936): transcription factor SPT20 homolog [K21245]
NRBF2 (135881430): nuclear receptor-binding factor 2 [K21246]
TP53INP2 (135886616): tumor protein p53-inducible nuclear protein 2 [K21247]
VMP1 (135890784): vacuole membrane protein 1 [K21248]
UVRAG (135889693): UV radiation resistance-associated gene protein [K21249]
ULK1 (135890571): serine/threonine-protein kinase ULK1 [K21357; EC 2.7.11.1]
WDFY3 (135878959): WD repeat and FYVE domain-containing protein 3 [K22262]
WDR45B (135887626): WD repeat-containing protein 45 [K22991]
WDR45 (135895046): WD repeat-containing protein 45 [K22991]
C9orf72 (135880258): guanine nucleotide exchange protein C9orf72 [K23609]
WDR41 (135880292): WD repeat-containing protein 41 [K23610]
SMCR8 (135885125): guanine nucleotide exchange protein SMCR8 [K23611]
EPG5 (135880349): ectopic P granules protein 5 [K23883]
GORASP1 (135874774): Golgi reassembly-stacking protein [K26797]
GORASP2 (135885507): Golgi reassembly-stacking protein [K26797]

Name of this pathway: Autophagy - animal - Emys orbicularis (European pond turtle)
KEGG pathway eob04140
Class: Cellular Processes > Transport and catabolism
